Organism: Davidia involucrata
Source: MapMan bin assignment (PLAZA 5.0)

Genes assigned to this bin (2):
- Dinv35969
- Dinv39324

MapMan bin: Phytohormone action > brassinosteroid > perception and signal transduction > receptor complex > receptor kinase inhibitor (BKI)
Identifier: 11.3.2.1.3
Parent bin: Phytohormone action > brassinosteroid > perception and signal transduction > receptor complex
